Trpv3
Organism: Mus musculus (translated from human by orthology)
Evidence: text mining, prediction, high-throughput screens or automatic expansion of pathway diagrams; not curated as such by hand
Identifier: Q8K424
Protein name: Transient receptor potential cation channel subfamily V member 3

Text-mined or predicted regulation:
1. Ar (Androgen receptor) induces transcription of Trpv3 [TFactS, DoRothEA confidence D; PMID 17553165]
2. Transcription factors without a cited paper, each regulates transcription of Trpv3: Ctcf, Egr1, Esr1, Hnf4a, Mitf, Sox2, Stat1, Tfap2c, Znf263 [PAZAR, DoRothEA confidence D]; Ebf1, Tcf12 [ENCODE-proximal]; Fos [HOCOMOCO, PAZAR, DoRothEA confidence C]; Relb [HOCOMOCO, ReMap, DoRothEA confidence C]